Organism: Paenibacillus durus. Proteins placed by automatic annotation (unreviewed entries).

Sub-pathway: (R)-pantoate from 3-methyl-2-oxobutanoate
Step 1 of 2: 3-methyl-2-oxobutanoate hydroxymethyltransferase (EC 2.1.2.11). Genes: panB (PDUR_17295, A0A089HQY0)
  (6R)-5,10-methylene-5,6,7,8-tetrahydrofolate + 3-methyl-2-oxobutanoate + H2O = 2-dehydropantoate + (6S)-5,6,7,8-tetrahydrofolate [RHEA:11824]
Step 2 of 2: 2-dehydropantoate 2-reductase (EC 1.1.1.169). Genes: PDUR_19915 (A0A089HT82)
  (R)-pantoate + NADP(+) = 2-dehydropantoate + NADPH + H(+) [RHEA:16233]

Sub-pathway: beta-alanine from L-aspartate
Step 1 of 1: aspartate 1-decarboxylase (EC 4.1.1.11). Genes: panD (PDUR_17285, A0A089HRX4)
  L-aspartate + H(+) = beta-alanine + CO2 [RHEA:19497]

Sub-pathway: (R)-pantothenate from (R)-pantoate and beta-alanine
Step 1 of 1: pantoate--beta-alanine ligase (AMP-forming) (EC 6.3.2.1). Genes: panC (PDUR_17290, A0A089HND4)
  (R)-pantoate + beta-alanine + ATP = (R)-pantothenate + AMP + diphosphate + H(+) [RHEA:10912]

Pathway: (R)-pantothenate biosynthesis (cofactor biosynthesis) in Paenibacillus durus.
